Cytoskeleton organisation > microtubular network > alpha-beta-Tubulin heterodimer > component alpha-Tubulin
Miscanthus sinensis, MapMan bin assignment (PLAZA 5.0)

Identifier: 20.1.1.1
Parent bin: Cytoskeleton organisation > microtubular network > alpha-beta-Tubulin heterodimer

Genes assigned to this bin (10):
Misin01G073500, Misin01G097200, Misin01G433500, Misin02G433900, Misin03G316500, Misin04G331900, Misin17G150600, MisinT220100, MisinT397300, MisinT451600
